Organism: Brachypodium distachyon
Source: MapMan bin assignment (PLAZA 5.0)

Genes assigned to this bin (2):
- LOC100822881 (RAN GTPase-activating protein 2)
- LOC100829105 (RAN GTPase-activating protein 2)

MapMan bin: Protein translocation > nucleus > nucleocytoplasmic transport > Ran-activating protein (Ran-GAP)
Identifier: 23.5.1.4
Parent bin: Protein translocation > nucleus > nucleocytoplasmic transport
